Organism: Actinomyces urogenitalis DSM 15434. Proteins placed by automatic annotation (unreviewed entries).

Other members. Genes: pgsA (HMPREF0058_0112, C0W2L8)

Pathway: phospholipid metabolism (lipid metabolism) in Actinomyces urogenitalis DSM 15434.
